# RNA degradation - Asticcacaulis excentricus
KEGG pathway aex03018
Organism: Asticcacaulis excentricus (Prokaryotes > Bacteria > Alphaproteobacteria > Asticcacaulis)
Projected from a reference pathway through KEGG orthologs, so not all of it need apply to this organism.
Class: Genetic Information Processing > Folding, sorting and degradation

The correct processing, quality control and turnover of cellular RNA molecules are critical to many aspects in the expression of genetic information. In eukaryotes, two major pathways of mRNA decay exist and both pathways are initiated by poly(A) shortening of the mRNA. In the 5' to 3' pathway, this is followed by decapping which then permits the 5' to 3' exonucleolytic degradation of transcripts. In the 3' to 5' pathway, the exosome, a large multisubunit complex, plays a key role. The exosome exists in archaeal cells, too. In bacteria, endoribonuclease E, a key enzyme involved in RNA decay and processing, organizes a protein complex called degradosome. RNase E or R interacts with the phosphate-dependent exoribonuclease polynucleotide phosphorylase, DEAD-box helicases, and additional factors in the RNA-degrading complex.

Genes:
- Astex_0294: NUDIX hydrolase [K08311; EC 3.6.1.-]
- Astex_2996: ribonuclease, Rne/Rng family [K08300; EC 3.1.26.12]
- Astex_2923: enolase [K01689; EC 4.2.1.11]
- Astex_0187: polyribonucleotide nucleotidyltransferase [K00962; EC 2.7.7.8]
- Astex_2112: DEAD/DEAH box helicase domain protein [K11927; EC 5.6.2.7]
- Astex_3490: ribonuclease R [K12573; EC 3.1.13.1]
- Astex_2377: ATP-dependent DNA helicase, RecQ family [K03654; EC 5.6.2.4]
- Astex_0143: transcription termination factor Rho [K03628]
- Astex_2820: RNA-metabolising metallo-beta-lactamase [K12574; EC 3.1.-.-]
- Astex_0056: chaperone protein DnaK [K04043]
- Astex_1196: chaperonin GroEL [K04077; EC 5.6.1.7]
- Astex_2868: RNA chaperone Hfq [K03666]
- Astex_3017: Polyphosphate kinase [K00937; EC 2.7.4.1]
- Astex_0479: protein of unknown function DUF344 [K22468; EC 2.7.4.34]
- Astex_1137: Polynucleotide adenylyltransferase region [K00970; EC 2.7.7.19]
